Photosynthesis > calvin cycle > ribulose-1,5-bisphosphat carboxylase/oxygenase (RuBisCo) activity > RuBisCo regulation > carboxy-D-arabinitol-1-phosphatase (CA1PP)
Cardamine hirsuta, MapMan bin assignment (PLAZA 5.0)

Identifier: 1.2.1.3.4
Parent bin: Photosynthesis > calvin cycle > ribulose-1,5-bisphosphat carboxylase/oxygenase (RuBisCo) activity > RuBisCo regulation

Genes assigned to this bin (1):
- CARHR190960
